# Butanoate metabolism - Phycicoccus sp. HDW14
KEGG pathway phw00650
Organism: Phycicoccus sp. HDW14 (Prokaryotes > Bacteria > Actinomycetota > Phycicoccus)
Derived from the reference map by orthology, which does not show that the pathway is active here.
Class: Metabolism > Carbohydrate metabolism

GABA (gamma-Aminobutyrate) shunt (module M00027, partly present)
Step 1: L-Glutamate => 4-Aminobutanoate. Reaction R00261. No gene is listed for this step.
Step 2: 4-Aminobutanoate <=> Succinate semialdehyde. 4-Aminobutanoate + 2-Oxoglutarate <=> Succinate semialdehyde + L-Glutamate (R01648, EC 2.6.1.19). Catalysed by 4-aminobutyrate aminotransferase / (S)-3-amino-2-methylpropionate transaminase / 5-aminovalerate transaminase: gabT (G7075_13090).
Step 3: Succinate semialdehyde => Succinate. Succinate semialdehyde + NAD+ + H2O <=> Succinate + NADH + H+ (R00713, EC 1.2.1.16). Catalysed by succinate-semialdehyde dehydrogenase / glutarate-semialdehyde dehydrogenase: G7075_03810, G7075_11615. Alternatively: Succinate semialdehyde + NADP+ + H2O <=> Succinate + NADPH + H+ (R00714, EC 1.2.1.16, 1.2.1.79). Catalysed by succinate-semialdehyde dehydrogenase / glutarate-semialdehyde dehydrogenase: G7075_03810, G7075_11615.

Ketone body biosynthesis, acetyl-CoA => acetoacetate/3-hydroxybutyrate/acetone (module M00088, partly present)
Step 1: Acetyl-CoA <=> Acetoacetyl-CoA. 2 Acetyl-CoA <=> CoA + Acetoacetyl-CoA (R00238, EC 2.3.1.9). Catalysed by acetyl-CoA C-acetyltransferase: G7075_02775, G7075_05975, G7075_12030.
Step 2: Acetoacetyl-CoA + Acetyl-CoA => (S)-3-Hydroxy-3-methylglutaryl-CoA. Reaction R01978. No gene is listed for this step.
Step 3: (S)-3-Hydroxy-3-methylglutaryl-CoA => Acetoacetate + Acetyl-CoA. (S)-3-Hydroxy-3-methylglutaryl-CoA <=> Acetyl-CoA + Acetoacetate (R01360, EC 4.1.3.4). Catalysed by hydroxymethylglutaryl-CoA lyase: G7075_12930.
Step 4: Acetoacetate <=> (R)-3-Hydroxybutanoate. (R)-3-Hydroxybutanoate + NAD+ <=> Acetoacetate + NADH + H+ (R01361, EC 1.1.1.30). Catalysed by 3-hydroxybutyrate dehydrogenase: G7075_17835.
Step 5: From the product of step 3: Acetoacetate => Acetone. Reaction R01366. No gene is listed for this step.

Further reactions
- Succinate <=> Fumarate. Quinone + Succinate <=> Hydroquinone + Fumarate (R02164, EC 1.3.5.1). Catalysed by succinate dehydrogenase flavoprotein subunit: G7075_12385; succinate dehydrogenase iron-sulfur subunit: G7075_12380; succinate dehydrogenase cytochrome b subunit: G7075_12390.
- Pyruvate => (S)-2-Acetolactate. (S)-2-Acetolactate + CO2 <=> 2 Pyruvate (R00226, EC 2.2.1.6). Catalysed by acetolactate synthase I/III small subunit: ilvN (G7075_03140).
- Pyruvate => Acetyl-CoA. 2 Reduced ferredoxin + Acetyl-CoA + CO2 + 2 H+ <=> 2 Oxidized ferredoxin + Pyruvate + CoA (R01196, EC 1.2.7.11). Catalysed by 2-oxoglutarate/2-oxoacid ferredoxin oxidoreductase subunit beta: G7075_00490.
- Crotonoyl-CoA <=> (S)-3-Hydroxybutanoyl-CoA. (S)-3-Hydroxybutanoyl-CoA <=> Crotonoyl-CoA + H2O (R03026, EC 4.2.1.17). Catalysed by enoyl-CoA hydratase: G7075_02915.
- (S)-3-Hydroxybutanoyl-CoA <=> Acetoacetyl-CoA. (S)-3-Hydroxybutanoyl-CoA + NADP+ <=> Acetoacetyl-CoA + NADPH + H+ (R01976, EC 1.1.1.157). Catalysed by 3-hydroxybutyryl-CoA dehydrogenase: G7075_02730.

Other genes on the map
- G7075_10515: CoA transferase subunit
- G7075_10520: CoA transferase subunit
